Organism: Erpornis zantholeuca. Proteins placed by automatic annotation (unreviewed entries).

Sub-pathway: L-asparagine from L-aspartate (L-Gln route)
Step 1 of 1: asparagine synthase (glutamine-hydrolyzing) (EC 6.3.5.4). Genes: Asns (ERPZAN_R05565, A0A7L2XSF1)
  L-aspartate + L-glutamine + ATP + H2O = L-asparagine + L-glutamate + AMP + diphosphate + H(+) [RHEA:12228]

Pathway: L-asparagine biosynthesis (amino-acid biosynthesis) in Erpornis zantholeuca.
